Pathway: Monoterpenoid biosynthesis - Salvia miltiorrhiza (redroot sage)
KEGG pathway smil00902
Organism: Salvia miltiorrhiza (redroot sage) (Eukaryotes > Plants > Eudicots > Mint family)
Projected from a reference pathway through KEGG orthologs, so not all of it need apply to this organism.
Only part of this genome's gene assignments is listed here.
Class: Metabolism > Metabolism of terpenoids and polyketides

Monoterpenoids (C10 terpenoids) are a group of terpenoids consisting of two isoprene units. They are derived from geranyl diphosphate (GPP). Most monoterpenoids are volatile oils with highly distinctive aromas and flavors, such as essential oils, turpentine, and oleoresins of coniferous plants. This map shows some examples. The monoterpene ketone l-menthone is specifically converted to l-menthol and d-neomenthol in mature peppermint leaves. The iridoids constitute a family of highly oxygenated monoterpenes, mixtures of which are present in many medicinal plants, such as valerian. They are derived from geraniol or nerol via oxidation of a terminal methyl group. The cyclopentane ring of loganin can itself be cleaved in a further P450-dependent step, leading to secologanin, which provides the carbon skeleton for many powerfully bioactive secondary metabolites of indole alkaloids.

Reactions
- Geranyl diphosphate => Myrcene. Geranyl diphosphate <=> Myrcene + Diphosphate (R02009, EC 4.2.3.15). Catalysed by (-)-camphene/tricyclene/(4S)-limonene/myrcene synthase: 131005775.
- Geranyl diphosphate => (S)-Limonene. Geranyl diphosphate <=> (S)-Limonene + Diphosphate (R02013, EC 4.2.3.16). Catalysed by (-)-camphene/tricyclene/(4S)-limonene/myrcene synthase: 131005775.
- Geranyl diphosphate => (-)-Camphene. Geranyl diphosphate <=> (-)-Camphene + Diphosphate (R09972, EC 4.2.3.117). Catalysed by (-)-camphene/tricyclene/(4S)-limonene/myrcene synthase: 131005775.
